Organism: Glycine max
Source: MapMan bin assignment (MapMan store resource 533)

Genes assigned to this bin (15):
- LOC100306023 (uncharacterized LOC100306023)
- LOC100527380 (uncharacterized LOC100527380)
- LOC100777818 (calcineurin B-like protein 4)
- LOC100779020 (calcineurin B-like protein 1)
- LOC100783417 (calcineurin B-like protein 7)
- LOC100791045 (calcineurin B-like protein 3-like)
- LOC100800868 (calcineurin B-like protein 3)
- LOC100801943 (calcineurin B-like protein 10)
- LOC100808191 (calcineurin B-like protein 2)
- LOC100808628 (calcineurin B-like protein 7)
- LOC100809649 (calcineurin B-like protein 3)
- LOC100810494 (calcineurin B-like protein 10)
- LOC100811649 (calcineurin B-like protein 7)
- LOC100811767 (calcineurin B-like protein 1)
- LOC100820101 (calcineurin B-like protein 3-like)

MapMan bin: Multi-process regulation > calcium-dependent signalling > CBL-CIPK calcium sensor and kinase complex > calcium sensor (CBL)
Identifier: 27.8.6.1
Parent bin: Multi-process regulation > calcium-dependent signalling > CBL-CIPK calcium sensor and kinase complex
